Fatty acid beta-oxidation in Pseudoduganella namucuonensis

Class: Lipid metabolism. Proteins placed by automatic annotation (unreviewed entries).

Member: 3-hydroxyacyl-CoA dehydrogenase (EC 1.1.1.35). Genes: SAMN05216552_1002184 (A0A1I7FP49), SAMN05216552_1005170 (A0A1I7HCK6), SAMN05216552_101642 (A0A1I7KC67), SAMN05216552_104548 (A0A1I7M0H6)
  a (3S)-3-hydroxyacyl-CoA + NAD(+) = a 3-oxoacyl-CoA + NADH + H(+) [RHEA:22432]
Other members. Genes: SAMN05216552_103914 (A0A1I7LV10), SAMN05216552_105713 (A0A1I7M4V2)
